Organism: Miscanthus sinensis
Source: MapMan bin assignment (PLAZA 5.0)

Genes assigned to this bin (5):
Misin07G088200, Misin07G331700, Misin08G084500, Misin13G084100, Misin18G168900

MapMan bin: Chromatin organisation > post-translational histone modification > histone deacetylation > HD1 histone deacetylase family > class-I histone deacetylase activities > SNL-HDA19 histone deacetylase complex > deacetylase component HDA19
Identifier: 12.3.2.1.1.2.1
Parent bin: Chromatin organisation > post-translational histone modification > histone deacetylation > HD1 histone deacetylase family > class-I histone deacetylase activities > SNL-HDA19 histone deacetylase complex
